Path2Models BMID000000141476: Propanoate metabolism
Organism: cyanobacterium UCYN-A
3 reactions and 5 genes.
The model assigns no subsystems; reactions are grouped by the KEGG pathway of their KEGG reaction, so a group may be only a fragment of its pathway. Arrows are two-way because the pipeline did not curate directions.

- H(+) + malonyl-CoA(5-) + ADP + phosphate ⇌ acetyl-CoA(4-) + ATP + bicarbonate in the intracellular. Acetyl-CoA:carbon-dioxide ligase (ADP-forming) (EC 6.4.1.2), encoded by UCYN_00360 or UCYN_04680 or UCYN_06590 or UCYN_08530.
- H(+) + AMP + propionyl-CoA(4-) ⇌ CoA + propanoyl-AMP(1-) in the intracellular. Propionyladenylate:CoA propionyltransferase (EC 6.2.1.1, 6.2.1.17), encoded by UCYN_07460.
- H(+) + ATP + propionate ⇌ diphosphate(3-) + propanoyl-AMP(1-) in the intracellular. ATP:propanoate adenylyltransferase (EC 2.8.3.1, 6.2.1.1, 6.2.1.17), encoded by UCYN_07460.

Genes: UCYN_00360, UCYN_04680, UCYN_06590, UCYN_08530, UCYN_07460